Organism: Coffea canephora

Inferred computationally, by protein orthology, from the curated rice pathway; names of forms and residue numbers follow that pathway's proteins.

Steps (the source gives no order; links and order are inferred where one step's product is used by another):

Step 1. Localization of GRF6
Homologues of GRF6 [cytosol] => Homologues of GRF6 [nucleoplasm]
Where:
  Homologues of GRF6 = any of GSCOC_T00034496001, GSCOC_T00040084001
Leads to: step 2

Step 2. GRF6:GIF1 complex formation
GSCOC_T00029699001 + Homologues of GRF6 => GRF6:GIF1 complex
Takes place in: nucleoplasm
Where:
  GRF6:GIF1 complex = complex of GSCOC_T00029699001, Homologues of GRF6

Step 3. Localization of GAMYB
GSCOC_T00030182001 [cytosol] => GSCOC_T00030182001 [nucleoplasm]

Step 4. Localization of SPL17
GSCOC_T00012542001 [cytosol] => GSCOC_T00012542001 [nucleoplasm]

Step 5. Localization of IDS1
GSCOC_T00028097001 [cytosol] => GSCOC_T00028097001 [nucleoplasm]

Step 6. Localization of SNB
GSCOC_T00028097001 [cytosol] => GSCOC_T00028097001 [nucleoplasm]

Step 7. Localization of SPL14
GSCOC_T00012542001 [cytosol] => GSCOC_T00012542001 [nucleoplasm]

Step 8. Conversion of inactive cytokinin to active cytokinin
H2O + 9-ribosyl-trans-zeatin 5'-phosphate [cytosol] => trans-zeatin [cytosol] + D-ribose 5-phosphate [cytosol]
Enzyme or catalyst: GSCOC_T00031386001 [cytosol], hydrolase activity, hydrolyzing N-glycosyl compounds (EC 3.2.2)
Where:
  D-ribose 5-phosphate = D-ribofuranose 5-phosphate(2-)

Step 9. Localization of AFB2
GSCOC_T00019205001 [cytosol] => GSCOC_T00019205001 [nucleoplasm]

Step 10. Localization of TIR1
GSCOC_T00015950001 [cytosol] => GSCOC_T00015950001 [nucleoplasm]

Participating genes (9): GSCOC_T00012542001, GSCOC_T00015950001, GSCOC_T00019205001, GSCOC_T00028097001, GSCOC_T00029699001, GSCOC_T00030182001, GSCOC_T00031386001, GSCOC_T00034496001, GSCOC_T00040084001

These steps make up the pathway: Reproductive meristem phase change
Plant Reactome R-CCN-9608575; GO: vegetative to reproductive phase transition of meristem (GO:0010228)

Part of: Reproductive structure development